Organism: Flavimobilis soli. Proteins placed by automatic annotation (unreviewed entries).

Sub-pathway: (S)-tetrahydrodipicolinate from L-aspartate
Step 1 of 4: aspartate kinase (EC 2.7.2.4). Genes: ATL41_1355 (A0A2A9EEC4)
  L-aspartate + ATP = 4-phospho-L-aspartate + ADP [RHEA:23776]
Step 2 of 4: aspartate-semialdehyde dehydrogenase (EC 1.2.1.11). Genes: asd (ATL41_1354, A0A2A9ECJ4)
  L-aspartate 4-semialdehyde + phosphate + NADP(+) = 4-phospho-L-aspartate + NADPH + H(+) [RHEA:24284]
Step 3 of 4: 4-hydroxy-tetrahydrodipicolinate synthase (EC 4.3.3.7). Genes: dapA (ATL41_0629, A0A2A9ECI5)
  L-aspartate 4-semialdehyde + pyruvate = (2S,4S)-4-hydroxy-2,3,4,5-tetrahydrodipicolinate + H2O + H(+) [RHEA:34171]
Step 4 of 4: 4-hydroxy-tetrahydrodipicolinate reductase (EC 1.17.1.8). Genes: dapB (ATL41_0635, A0A2A9ECB8)
  (S)-2,3,4,5-tetrahydrodipicolinate + NAD(+) + H2O = (2S,4S)-4-hydroxy-2,3,4,5-tetrahydrodipicolinate + NADH + H(+) [RHEA:35323]
  (S)-2,3,4,5-tetrahydrodipicolinate + NADP(+) + H2O = (2S,4S)-4-hydroxy-2,3,4,5-tetrahydrodipicolinate + NADPH + H(+) [RHEA:35331]

Sub-pathway: LL-2,6-diaminopimelate from (S)-tetrahydrodipicolinate (succinylase route)
Step 1 of 3: 2,3,4,5-tetrahydropyridine-2,6-dicarboxylate N-succinyltransferase (EC 2.3.1.117). Genes: dapD (ATL41_0858, A0A2A9ED48)
  (S)-2,3,4,5-tetrahydrodipicolinate + succinyl-CoA + H2O = (S)-2-succinylamino-6-oxoheptanedioate + CoA [RHEA:17325]

Sub-pathway: DL-2,6-diaminopimelate from LL-2,6-diaminopimelate
Step 1 of 1: diaminopimelate epimerase (EC 5.1.1.7). Genes: dapF (ATL41_0608, A0A2A9EAC1)
  (2S,6S)-2,6-diaminopimelate = meso-2,6-diaminopimelate [RHEA:15393]

Sub-pathway: L-lysine from DL-2,6-diaminopimelate
Step 1 of 1: diaminopimelate decarboxylase (EC 4.1.1.20). Genes: lysA (ATL41_2438, A0A2A9EHD6)
  meso-2,6-diaminopimelate + H(+) = L-lysine + CO2 [RHEA:15101]

Pathway: L-lysine biosynthesis via DAP pathway (amino-acid biosynthesis) in Flavimobilis soli.
